Glycolysis in Phenylobacterium soli

Class: Carbohydrate degradation. Proteins placed by automatic annotation (unreviewed entries).

Sub-pathway: D-glyceraldehyde 3-phosphate and glycerone phosphate from D-glucose
Step 2 of 4: glucose-6-phosphate isomerase (EC 5.3.1.9). Genes: pgi (DJ017_04975, A0A328AMU9)
  alpha-D-glucose 6-phosphate = beta-D-fructose 6-phosphate [RHEA:11816]
Step 4 of 4: fructose-bisphosphate aldolase (EC 4.1.2.13). Genes: DJ017_04725 (A0A328AH84), DJ017_06160 (A0A328AL52)
  beta-D-fructose 1,6-bisphosphate = D-glyceraldehyde 3-phosphate + dihydroxyacetone phosphate [RHEA:14729]

Sub-pathway: D-glyceraldehyde 3-phosphate from glycerone phosphate
Step 1 of 1: triose-phosphate isomerase (EC 5.3.1.1). Genes: tpiA (DJ017_12875, A0A328APC1)
  D-glyceraldehyde 3-phosphate = dihydroxyacetone phosphate [RHEA:18585]

Sub-pathway: pyruvate from D-glyceraldehyde 3-phosphate
Step 2 of 5: phosphoglycerate kinase (EC 2.7.2.3). Genes: pgk (DJ017_04730, A0A328ALY0)
  (2R)-3-phosphoglycerate + ATP = (2R)-3-phospho-glyceroyl phosphate + ADP [RHEA:14801]
Step 3 of 5: phosphoglycerate mutase (2,3-diphosphoglycerate-dependent) (EC 5.4.2.11); phosphoglycerate mutase (2,3-diphosphoglycerate-independent) (EC 5.4.2.12). Genes: gpmA (DJ017_07200, A0A328AIJ3)
  (2R)-2-phosphoglycerate = (2R)-3-phosphoglycerate [RHEA:15901]
Step 4 of 5: phosphopyruvate hydratase (EC 4.2.1.11). Genes: eno (DJ017_12830, A0A328ALU5)
  (2R)-2-phosphoglycerate = phosphoenolpyruvate + H2O [RHEA:10164]
Step 5 of 5: pyruvate kinase (EC 2.7.1.40). Genes: pyk (DJ017_04335, A0A328AGG4)
  pyruvate + ATP = phosphoenolpyruvate + ADP + H(+) [RHEA:18157]
